Organism: Mycobacterium florentinum. Proteins placed by automatic annotation (unreviewed entries).

Sub-pathway: N(2)-acetyl-L-ornithine from L-glutamate
Step 1 of 4: amino-acid N-acetyltransferase (EC 2.3.1.1); glutamate N-acetyltransferase (EC 2.3.1.35). Genes: argJ (AWC05_03630, A0A1X1TW26)
  L-glutamate + acetyl-CoA = N-acetyl-L-glutamate + CoA + H(+) [RHEA:24292]
  N(2)-acetyl-L-ornithine + L-glutamate = N-acetyl-L-glutamate + L-ornithine [RHEA:15349]
Step 2 of 4: acetylglutamate kinase (EC 2.7.2.8). Genes: argB (AWC05_03625, A0A1X1TW37)
  N-acetyl-L-glutamate + ATP = N-acetyl-L-glutamyl 5-phosphate + ADP [RHEA:14629]
Step 3 of 4: N-acetyl-gamma-glutamyl-phosphate reductase (EC 1.2.1.38). Genes: argC (AWC05_03635, A0A1X1TW42)
  N-acetyl-L-glutamate 5-semialdehyde + phosphate + NADP(+) = N-acetyl-L-glutamyl 5-phosphate + NADPH + H(+) [RHEA:21588]
Step 4 of 4: acetylornithine transaminase (EC 2.6.1.11). Genes: argD (AWC05_03620, A0A1X1TWI0)
  N(2)-acetyl-L-ornithine + 2-oxoglutarate = N-acetyl-L-glutamate 5-semialdehyde + L-glutamate [RHEA:18049]

Sub-pathway: carbamoyl phosphate from bicarbonate
Step 1 of 1: carbamoyl-phosphate synthase (glutamine-hydrolyzing) (EC 6.3.5.5). Genes: carA (AWC05_20120, A0A1X1U9D8)
  hydrogencarbonate + L-glutamine + 2 ATP + H2O = carbamoyl phosphate + L-glutamate + 2 ADP + phosphate + 2 H(+) [RHEA:18633]
  L-glutamine + H2O = L-glutamate + NH4(+) [RHEA:15889]
Step 1 of 1: carbamoyl-phosphate synthase (glutamine-hydrolyzing) (EC 6.3.5.5); carbamoyl-phosphate synthase (ammonia) (EC 6.3.4.16). Genes: carB (AWC05_20125, A0A1X1U9D6)
  hydrogencarbonate + L-glutamine + 2 ATP + H2O = carbamoyl phosphate + L-glutamate + 2 ADP + phosphate + 2 H(+) [RHEA:18633]
  hydrogencarbonate + NH4(+) + 2 ATP = carbamoyl phosphate + 2 ADP + phosphate + 2 H(+) [RHEA:18029]

Sub-pathway: L-arginine from L-ornithine and carbamoyl phosphate
Step 2 of 3: argininosuccinate synthase (EC 6.3.4.5). Genes: argG (AWC05_03605, A0A1X1TW54)
  L-citrulline + L-aspartate + ATP = 2-(N(omega)-L-arginino)succinate + AMP + diphosphate + H(+) [RHEA:10932]
Step 3 of 3: argininosuccinate lyase (EC 4.3.2.1). Genes: argH (AWC05_03600, A0A1X1TW38)
  2-(N(omega)-L-arginino)succinate = fumarate + L-arginine [RHEA:24020]

Not placed at a step:
Other members. Genes: argR (AWC05_03610, A0A1X1TWL2)

Pathway: L-arginine biosynthesis (amino-acid biosynthesis) in Mycobacterium florentinum.
